One subsystem of Gut microbiome atlas model msp_0667, a genome-scale metabolic model of unclassified Prevotellaceae (metagenomic species pangenome msp_0667): 11 reactions.
The model file names no subsystems; reactions are grouped by the subsystem or pathway that their identifiers have in BiGG, VMH, KEGG or MetaCyc, so a group may be only a fragment of its pathway.

reaction | equation | compartment | EC | gene rule | PMID
5'-deoxy-5-fluorocytidine aminohydrolase | NH3 + Doxifluridine -> H2O + H+ + 5'-Deoxy-5-fluorocytidine | cytosol | 3.5.4.5 | - | -
5-fluorouridine:phosphate alpha-D-ribosyltransferase | Ribose 1-phosphate + 5-FU <-> Phosphate + H+ + 5-Fluorouridine | cytosol | 2.4.2.3 | - | -
ATP:5-fluorouridine 5'-phosphotransferase | ATP + 5-Fluorouridine <-> ADP + 5-Fluorouridine monophosphate | cytosol | 2.7.1.48 | - | -
5-fluorouridine monophosphate:diphosphate | PRPP + 5-FU -> PPi + 5-Fluorouridine monophosphate | cytosol | 2.4.2.10 | - | -
ATP:5-fluorodeoxyuridine 5'-phosphotransferase | ATP + Floxuridine -> ADP + 5-Fluorodeoxyuridine monophosphate | cytosol | 2.7.1.21 | - | -
6-thioinosine 5'-monophosphate:diphosphate | PRPP + Mercaptopurine <-> PPi + 6-Thioinosine 5'-monophosphate | cytosol | 2.4.2.8 | - | -
6-thioinosine 5'-monophosphate:NAD+ oxidoreductase | H2O + NAD + 6-Thioinosine 5'-monophosphate <-> NADH + H+ + 6-Thioxanthine 5'-monophosphate | cytosol | 1.1.1.205 | - | -
6-methylthiopurine 5'-monophosphate ribonucleotide:diphosphate | PRPP + 6-Methylmercaptopurine -> PPi + 6-Methylthioinosine-5'-monophosphate | cytosol | 2.4.2.8 | - | -
6-thioguanosine monophosphate:diphosphate | PRPP + Thioguanine <-> PPi + 6-Thioguanosine monophosphate | cytosol | 2.4.2.8 | - | -
6-thioxanthine 5'-monophosphate:L-glutamine amido-ligase | PPi + AMP + L-Glutamate + H+ + 6-Thioguanosine monophosphate -> H2O + ATP + L-Glutamine + 6-Thioxanthine 5'-monophosphate | cytosol | 6.3.5.2 | - | -
SN38 glucuronide glucuronosohydrolase | H2O + SN-38G -> Glucuronate + SN-38 | cytosol | 3.2.1.31 | - | -

Subsystem: Drug metabolism - other enzymes